Organism: Gordonia insulae. Proteins placed by automatic annotation (unreviewed entries).

Member: glucose-1-phosphate adenylyltransferase (EC 2.7.7.27). Genes: glgC_2 (D7316_05384, A0A3G8JV24)
  alpha-D-glucose 1-phosphate + ATP + H(+) = ADP-alpha-D-glucose + diphosphate [RHEA:12120]

Pathway: glycogen biosynthesis (glycan biosynthesis) in Gordonia insulae.
